Pfreii (Penicillium-GEMs): genome-scale metabolic model of Penicillium freii

The model has 2575 reactions, 3038 metabolites and 1778 genes. Metabolites by compartment: unstated 3038.
The model file names no subsystems; reactions are grouped by the subsystem or pathway that their identifiers have in BiGG, VMH, KEGG or MetaCyc, so a group may be only a fragment of its pathway.

Subsystems (reactions, genes):
- Reactions with no subsystem: 1159, 901
- superpathway of chorismate metabolism: 26, 23
- Transport, plasma membrane: 22, 0
- superpathway of purine nucleotides de novo biosynthesis II: 20, 13
- superpathway of ergosterol biosynthesis I: 16, 19
- tRNA charging: 16, 20
- Exchange and demand reactions: 13, 0
- Purine metabolism: 13, 21
- superpathway of branched chain amino acid biosynthesis: 13, 14
- patulin biosynthesis: 11, 6
- superpathway of fatty acid biosynthesis II (plant): 11, 8
- homolactic fermentation: 10, 10
- Formation of biomass: 10, 0
- tRNA methylation (yeast): 9, 10
- L-histidine biosynthesis: 9, 7
- versicolorin B biosynthesis: 9, 11
- stipitatate biosynthesis: 8, 4
- superpathway of histidine, purine, and pyrimidine biosynthesis: 8, 9
- Ac/N-end rule pathway: 8, 4
- Calvin-Benson-Bassham cycle: 8, 6
- adenosylcobalamin biosynthesis II (aerobic): 8, 7
- L-arginine biosynthesis I (via L-ornithine): 8, 10
- NAD de novo biosynthesis II (from tryptophan): 8, 8
- ergotamine biosynthesis: 7, 23
- superpathway of phospholipid biosynthesis II (plants): 7, 8
- Phenylalanine metabolism: 7, 10
- Pyrimidine metabolism: 7, 9
- flavin biosynthesis II (archaea): 7, 7
- L-lysine biosynthesis IV: 7, 7
- (8E,10E)-dodeca-8,10-dienol biosynthesis: 7, 8
- bassianin and desmethylbassianin biosynthesis: 6, 2
- 2,5-xylenol and 3,5-xylenol degradation: 6, 8
- Arg/N-end rule pathway (eukaryotic): 6, 3
- Cysteine and methionine metabolism: 6, 8
- aurofusarin biosynthesis: 6, 3
- (1'S,5'S)-averufin biosynthesis: 6, 5
- superpathway of pentose and pentitol degradation: 6, 7
- detoxification of reactive carbonyls in chloroplasts: 6, 6
- ubiquinol-6 bypass biosynthesis (eukaryotic): 6, 2
- palmitate biosynthesis I (animals and fungi): 6, 1
- colanic acid building blocks biosynthesis: 6, 6
- calonectrin biosynthesis: 6, 7
- echinocandin B biosynthesis: 6, 1
- L-leucine degradation I: 5, 12
- pyridoxal 5'-phosphate salvage I: 5, 2
- fatty acid salvage: 5, 10
- L-valine degradation I: 5, 9
- N10-formyl-tetrahydrofolate biosynthesis: 5, 5
- L-isoleucine degradation I: 5, 9
- plant sterol biosynthesis: 5, 2
- ubiquinol-6 biosynthesis from 4-aminobenzoate (yeast): 5, 4
- 8-O-methylfusarubin biosynthesis: 5, 2
- lovastatin biosynthesis: 5, 7
- very long chain fatty acid biosynthesis II: 5, 2
- superpathway of phospholipid biosynthesis I (bacteria): 5, 5
- pyrimidine deoxyribonucleotides de novo biosynthesis III: 5, 3
- superpathway of allantoin degradation in yeast: 5, 5
- Glycine, serine and threonine metabolism: 5, 7
- fatty acid beta-oxidation I: 5, 7
- tryptoquialanine biosynthesis: 5, 5
- anditomin biosynthesis: 5, 8
- lipoate biosynthesis and incorporation (yeast): 5, 2
- hydroxylated fatty acid biosynthesis (plants): 5, 3
- stellatic acid biosynthesis: 4, 0
- citreoisocoumarin and bikisocoumarin biosynthesis: 4, 1
- sphingolipid biosynthesis (plants): 4, 5
- gliotoxin biosynthesis: 4, 4
- purine deoxyribonucleosides salvage: 4, 2
- L-rhamnose degradation II: 4, 5
- fusarin C biosynthesis: 4, 2
- purine nucleobases degradation I (anaerobic): 4, 5
- S-methyl-5-thio-alpha-D-ribose 1-phosphate degradation I: 4, 4
- sterol:steryl ester interconversion (yeast): 4, 2
- protein ubiquitination: 4, 3
- bikaverin biosynthesis: 4, 3
- superpathway of methylglyoxal degradation: 4, 5
- 3-phosphoinositide degradation: 4, 4
- [2Fe-2S] iron-sulfur cluster biosynthesis: 4, 4
- cannabinoid biosynthesis: 4, 2
- coenzyme A biosynthesis I (prokaryotic): 4, 4
- trans-4-hydroxy-L-proline degradation I: 4, 6
- viridicatumtoxin biosynthesis: 4, 5
- chlorinated phenols degradation: 4, 2
- 10-cis-heptadecenoyl-CoA degradation (yeast): 4, 4
- superpathway of purines degradation in plants: 4, 4
- purine deoxyribonucleosides degradation I: 4, 2
- suberin monomers biosynthesis: 4, 5
- sphingolipid recycling and degradation (yeast): 4, 2
- gliotoxin inactivation: 3, 1
- fusaridione A biosynthesis: 3, 3
- pentose phosphate pathway (oxidative branch) I: 3, 4
- brassicicene C biosynthesis: 3, 4
- oleate beta-oxidation (reductase-dependent, yeast): 3, 3
- fatty acid alpha-oxidation II: 3, 6
- Aminobenzoate degradation: 3, 4
- nivalenol biosynthesis: 3, 4
- jasmonic acid biosynthesis: 3, 2
- xyloglucan degradation II (exoglucanase): 3, 1
- L-alanine degradation II (to D-lactate): 3, 3
- L-lysine biosynthesis I: 3, 3
- superpathway of glycol metabolism and degradation: 3, 4
- olivetol biosynthesis: 3, 1
- superpathway of mycolate biosynthesis: 3, 1
- Benzoate degradation: 3, 3
- L-methionine biosynthesis I: 3, 3
- superpathway of N-acetylglucosamine, N-acetylmannosamine and N-acetylneuraminate degradation: 3, 3
- 2-methylcitrate cycle II: 3, 3
- Pyruvate metabolism: 3, 2
- spermine and spermidine degradation I: 3, 4
- formaldehyde oxidation II (glutathione-dependent): 3, 3
- paspaline biosynthesis: 3, 2
- cyclohexanol degradation: 3, 3
- Propanoate metabolism: 3, 2
- alkane oxidation: 3, 5
- biotin biosynthesis I: 3, 4
- phosphopantothenate biosynthesis I: 3, 5
- pyruvate fermentation to hexanol (engineered): 3, 4
- L-tyrosine degradation I: 3, 3
- ajugose biosynthesis II (galactinol-independent): 3, 1
- Linoleic acid metabolism: 3, 3
- griseofulvin biosynthesis: 3, 6
- L-arginine degradation VI (arginase 2 pathway): 3, 2
- superpathway of fatty acid biosynthesis initiation (E. coli): 3, 4
- Pentose and glucuronate interconversions: 3, 3
- Fatty acid elongation: 3, 3
- propane degradation I: 3, 5
- methylglyoxal degradation VI: 3, 12
- apicidin biosynthesis: 3, 4
- superpathway of tetracycline and oxytetracycline biosynthesis: 3, 1
- 3-phosphoinositide biosynthesis: 3, 4
- cholesterol biosynthesis II (via 24,25-dihydrolanosterol): 3, 3
- lyngbyatoxin biosynthesis: 3, 2
- O-antigen building blocks biosynthesis (E. coli): 3, 4
- thiamine salvage II: 3, 2
- gluconeogenesis I: 3, 3
- Fructose and mannose metabolism: 3, 4
- pyridine nucleotide cycling (plants): 3, 3
- 2,4-dinitrotoluene degradation: 3, 4
- biotin biosynthesis II: 3, 2
- gibberellin biosynthesis IV (Gibberella fujikuroi): 3, 2
- pyruvate fermentation to butanoate: 3, 3
- methyl phomopsenoate biosynthesis: 2, 0
- 9-cis, 11-trans-octadecadienoyl-CoA degradation (isomerase-dependent, yeast): 2, 2
- D-myo-inositol (1,4,5)-trisphosphate biosynthesis: 2, 2
- octane oxidation: 2, 2
- diacylglycerol and triacylglycerol biosynthesis: 2, 2
- superpathay of heme b biosynthesis from glutamate: 2, 1
- curcumin degradation: 2, 2
- superpathway of 4-aminobutanoate degradation: 2, 3
- L-cysteine biosynthesis IX (Trichomonas vaginalis): 2, 2
- gamma-glutamyl cycle: 2, 4
- ethylene biosynthesis I (plants): 2, 3
- paxilline and diprenylpaxilline biosynthesis: 2, 2
- superpathway of NAD biosynthesis in eukaryotes: 2, 2
- retinol biosynthesis: 2, 6
- rifamycin B biosynthesis: 2, 2
- ascorbate glutathione cycle: 2, 2
- papaverine biosynthesis: 2, 2
- oleandomycin activation/inactivation: 2, 3
- UDP-N-acetyl-D-galactosamine biosynthesis II: 2, 2
- sucrose degradation V (sucrose alpha-glucosidase): 2, 2
- fatty acid alpha-oxidation I: 2, 1
- uracil degradation I (reductive): 2, 5
- L-cysteine degradation III: 2, 2
- L-cysteine degradation I: 2, 2
- Glycerolipid metabolism: 2, 2
- aromatic biogenic amine degradation (bacteria): 2, 4
- glutathione biosynthesis: 2, 2
- m-cresol degradation: 2, 3
- gramicidin S biosynthesis: 2, 1
- fatty acid alpha-oxidation III: 2, 3
- superpathway of acetate utilization and formation: 2, 2
- acetylaszonalenin biosynthesis: 2, 3
- cyanate degradation: 2, 1
- apicidin F biosynthesis: 2, 1
- phytol degradation: 2, 4
- astaxanthin biosynthesis (bacteria, fungi, algae): 2, 2
- sulfoquinovosyl diacylglycerides and sulfoquinovosyl glycerol degradation: 2, 1
- holomycin biosynthesis: 2, 1
- fusicoccin A biosynthesis: 2, 3
- Novobiocin biosynthesis: 2, 3
- Glycolysis / Gluconeogenesis: 2, 3
- nucleoside and nucleotide degradation (archaea): 2, 2
- L-arabinose degradation I: 2, 4
- Fatty Acid Degradation: 2, 2
- 10-trans-heptadecenoyl-CoA degradation (reductase-dependent, yeast): 2, 2
- nitrate reduction V (assimilatory): 2, 2
- methylsalicylate degradation: 2, 1
- icosapentaenoate biosynthesis I (lower eukaryotes): 2, 2
- phosphatidate biosynthesis (yeast): 2, 2
- NADH repair: 2, 2
- superpathway of L-methionine biosynthesis (by sulfhydrylation): 2, 2
- thiazole biosynthesis III (eukaryotes): 2, 1
- dechlorogriseofulvin biosynthesis: 2, 5
- fumigaclavine biosynthesis: 2, 4
- D-galactose detoxification: 2, 2
- beta-alanine biosynthesis I: 2, 12
- nitroglycerin degradation: 2, 1
- penicillin G and penicillin V biosynthesis: 2, 1
- superpathway of ubiquinol-6 biosynthesis (eukaryotic): 2, 2
- ammonia assimilation cycle III: 2, 2
- L-methionine biosynthesis III: 2, 3
- D-arabitol degradation: 2, 2
- plasmalogen degradation: 2, 1
- superpathway of L-arginine, putrescine, and 4-aminobutanoate degradation: 2, 3
- Inositol phosphate metabolism: 2, 3
- L-cysteine biosynthesis III (from L-homocysteine): 2, 3
- deoxynivalenol biosynthesis: 2, 2
- stearate biosynthesis I (animals and fungi): 2, 2
- phospholipases: 2, 2
- aflatrem biosynthesis: 2, 1
- tRNA splicing I: 2, 2
- heparin degradation: 2, 2
- L-lysine degradation V: 2, 3
- D-galacturonate degradation III: 2, 2
- superpathway of guanine and guanosine salvage: 2, 2
- cyanide detoxification II: 2, 2
- arsenate detoxification I (glutaredoxin): 2, 1
- noradrenaline and adrenaline degradation: 2, 3
- allantoin degradation IV (anaerobic): 2, 2
- fumitremorgin C biosynthesis: 2, 3
- 4-toluenesulfonate degradation I: 2, 1
- adenine and adenosine salvage I: 2, 2
- sphingosine and sphingosine-1-phosphate metabolism: 2, 2
- siroheme biosynthesis: 2, 1
- Citrate cycle (TCA cycle): 2, 1
- 4-methyl-proline biosynthesis: 2, 5
- arabidopyrone biosynthesis: 2, 1
- diphthamide biosynthesis I (archaea): 2, 4
- purine nucleotides degradation II (aerobic): 2, 2
- fructose 2,6-bisphosphate biosynthesis: 2, 2
- saframycin A biosynthesis: 2, 2
- superpathway of coenzyme A biosynthesis III (mammals): 2, 2
- methylerythritol phosphate pathway I: 2, 2
- catechol degradation to beta-ketoadipate: 2, 2
- superpathway of pyrimidine ribonucleosides salvage: 2, 2
- NAD phosphorylation and dephosphorylation: 2, 3
- phospholipid remodeling (phosphatidylethanolamine, yeast): 2, 2
- D-galactose degradation IV: 2, 2
- dibenzothiophene desulfurization: 2, 1
- L-ornithine biosynthesis II: 2, 2
- unsaturated, even numbered fatty acid beta-oxidation: 2, 3
- dehydro-D-arabinono-1,4-lactone biosynthesis: 2, 2
- 2,2'-dihydroxybiphenyl degradation: 2, 1
- superpathway of trichothecene biosynthesis: 2, 3
- L-citrulline biosynthesis: 2, 2
- protein O-mannosylation I (yeast): 2, 4
- mixed acid fermentation: 2, 1
- resorcinol degradation: 2, 2
- L-cysteine biosynthesis I: 2, 4
- bile acid biosynthesis, neutral pathway: 2, 2
- botryococcenes and methylated squalene biosynthesis: 2, 1
- diploterol and cycloartenol biosynthesis: 2, 1
- photorespiration: 2, 3
- choline degradation II: 2, 1
- solasodine glycosylation: 2, 2
- glycogen biosynthesis II (from UDP-D-Glucose): 2, 1
- cis-vaccenate biosynthesis: 2, 2
- formaldehyde assimilation I (serine pathway): 2, 2
- heterolactic fermentation: 2, 2
- pyrimidine deoxyribonucleosides degradation: 2, 2
- chlorosalicylate degradation: 2, 1
- 4-hydroxyphenylacetate degradation: 2, 3
- 6-gingerol analog biosynthesis (engineered): 2, 2
- aflatoxins B2 and G2 biosynthesis: 2, 2
- superpathway of fucose and rhamnose degradation: 2, 9
- 2-oxoglutarate decarboxylation to succinyl-CoA: 2, 3
- NAD/NADH phosphorylation and dephosphorylation: 2, 3
- Pentose phosphate pathway: 2, 3
- galactitol degradation: 2, 2
- L-threonine biosynthesis: 2, 3
- 4-hydroxyacetophenone degradation: 2, 2
- myo-inositol biosynthesis: 2, 2
- phytate degradation I: 2, 2
- actinomycin D biosynthesis: 2, 1
- superpathway of L-cysteine biosynthesis (fungi): 2, 2
- mitochondrial L-carnitine shuttle: 2, 3
- glycerol degradation V: 1, 1
- D-sorbitol degradation I: 1, 1
- nitrate reduction III (dissimilatory): 1, 1
- anhydromuropeptides recycling II: 1, 1
- reductive TCA cycle I: 1, 1
- Ubiquinone and other terpenoid-quinone biosynthesis: 1, 1
- 1,4-dichlorobenzene degradation: 1, 1
- Phenylpropanoid biosynthesis: 1, 4
- 2-propylphenol degradation: 1, 1
- equisetin biosynthesis: 1, 1
- aerobactin biosynthesis: 1, 1
- vitamin E biosynthesis (tocopherols): 1, 4
- superpathway of betalain biosynthesis: 1, 2
- 3-chlorocatechol degradation I (ortho): 1, 1
- arsenate detoxification III (mycothiol): 1, 1
- Retinol metabolism: 1, 4
- inosine 5'-phosphate degradation: 1, 1
- GABA shunt: 1, 2
- glycine biosynthesis IV: 1, 3
- glycogen biosynthesis III (from alpha-maltose 1-phosphate): 1, 1
- purine ribonucleosides degradation: 1, 2
- flavin biosynthesis III (fungi): 1, 2
- Steroid hormone biosynthesis: 1, 1
- geodin biosynthesis: 1, 1
- icosapentaenoate biosynthesis V (8-desaturase, lower eukaryotes): 1, 1
- L-threonine degradation V: 1, 2
- docosahexaenoate biosynthesis I (lower eukaryotes): 1, 1
- ethanol degradation I: 1, 3
- tRNA-uridine 2-thiolation (mammalian mitochondria): 1, 2
- superpathway of acetyl-CoA biosynthesis: 1, 1
- oleate beta-oxidation (isomerase-dependent, yeast): 1, 2
- gamma-butyrobetaine degradation: 1, 1
- N6-L-threonylcarbamoyladenosine37-modified tRNA biosynthesis: 1, 1
- adenine and adenosine salvage V: 1, 1
- oleate biosynthesis II (animals and fungi): 1, 1
- cellulose degradation II (fungi): 1, 1
- pyrimidine nucleobases salvage I: 1, 1
- melibiose degradation: 1, 1
- peramine biosynthesis: 1, 4
- pyrimidine ribonucleosides salvage I: 1, 1
- chitin degradation I (archaea): 1, 1
- Methane metabolism: 1, 1
- Glyoxylate and dicarboxylate metabolism: 1, 3
- Amino sugar and nucleotide sugar metabolism: 1, 2
- methylglyoxal degradation V: 1, 1
- superpathway of cytosolic glycolysis (plants), pyruvate dehydrogenase and TCA cycle: 1, 3
- dolichol and dolichyl phosphate biosynthesis: 1, 3
- jadomycin biosynthesis: 1, 1
- glucose degradation (oxidative): 1, 2
- superpathway of tetrahydroxyxanthone biosynthesis: 1, 1
- L-dopa degradation: 1, 2
- anaerobic energy metabolism (invertebrates, cytosol): 1, 0
- chanoclavine I aldehyde biosynthesis: 1, 1
- nicotine biosynthesis: 1, 0
- juvenile hormone III biosynthesis I: 1, 1
- L-leucine degradation III: 1, 3
- D-glucuronate degradation II: 1, 1
- glutaminyl-tRNAgln biosynthesis via transamidation: 1, 1
- oxalate biosynthesis: 1, 2
- L-tryptophan degradation XI (mammalian, via kynurenine): 1, 1
- reductive acetyl coenzyme A pathway I (homoacetogenic bacteria): 1, 1
- sulfite oxidation II: 1, 1
- icosapentaenoate biosynthesis VI (fungi): 1, 1
- L-arginine biosynthesis II (acetyl cycle): 1, 1
- 2-isopropylphenol degradation: 1, 1
- superpathway of pyrimidine deoxyribonucleotides de novo biosynthesis (E. coli): 1, 1
- nitrilotriacetate degradation: 1, 1
- S-methyl-5'-thioadenosine degradation II: 1, 3
- putrescine degradation III: 1, 3
- L-glutamate biosynthesis III: 1, 1
- ajmaline and sarpagine biosynthesis: 1, 3
- indole-3-acetate biosynthesis II: 1, 1
- taurine biosynthesis I: 1, 1
- glutathione-mediated detoxification I: 1, 6
- indole-3-acetate biosynthesis III (bacteria): 1, 1
- D-gluconate degradation: 1, 1
- N-acetylglucosamine degradation II: 1, 1
- polymyxin A biosynthesis: 1, 10
- pyrimidine nucleobases salvage II: 1, 1
- phenol degradation I (aerobic): 1, 2
- tetracenomycin C biosynthesis: 1, 1
- ketolysis: 1, 2
- C4 photosynthetic carbon assimilation cycle, NAD-ME type: 1, 1
- spermine and spermidine degradation II: 1, 1
- superpathway of pyridoxal 5'-phosphate biosynthesis and salvage: 1, 1
- 1,8-cineole degradation: 1, 2
- Arginine and proline metabolism: 1, 1
- nitrate reduction IX (dissimilatory): 1, 1
- neurosporaxanthin biosynthesis: 1, 1
- 3-phenylpropanoate degradation: 1, 1
- urea degradation II: 1, 2
- phenylethylamine degradation I: 1, 2
- molybdenum cofactor biosynthesis: 1, 1
- 5'-deoxyadenosine degradation I: 1, 1
- elloramycin biosynthesis: 1, 1
- chaetoglobosin A biosynthesis: 1, 1
- (4Z,7Z,10Z,13Z,16Z)-docosapentaenoate biosynthesis (6-desaturase): 1, 1
- 4-aminobutanoate degradation V: 1, 1
- phosalacine biosynthesis: 1, 1
- L-asparagine degradation III (mammalian): 1, 1
- acetyl-CoA biosynthesis II (NADP-dependent pyruvate dehydrogenase): 1, 1
- D-galactose degradation II: 1, 2
- L-ascorbate biosynthesis II (L-gulose pathway): 1, 1
- phenazine-1-carboxylate biosynthesis: 1, 1
- terminal olefins biosynthesis II: 1, 1
- beta-Alanine metabolism: 1, 8
- sorgoleone biosynthesis: 1, 1
- creatinine degradation I: 1, 1
- pentose phosphate pathway (non-oxidative branch): 1, 1
- L-arginine degradation IV (arginine decarboxylase/agmatine deiminase pathway): 1, 3
- phospholipid remodeling (phosphatidylcholine, yeast): 1, 1
- ketogluconate metabolism: 1, 1
- fructan degradation: 1, 1
- ergothioneine biosynthesis II (fungi): 1, 1
- Starch and sucrose metabolism: 1, 2
- L-phenylalanine degradation III: 1, 2
- (+)-camphor degradation: 1, 2
- fumitremorgin A biosynthesis: 1, 1
- reactive oxygen species degradation: 1, 1
- 3-hydroxypropanoate cycle: 1, 3
- superpathway of hexuronide and hexuronate degradation: 1, 1
- ferrichrome biosynthesis: 1, 3
- Phenylalanine, tyrosine and tryptophan biosynthesis: 1, 1
- all-trans-decaprenyl diphosphate biosynthesis: 1, 1
- validamycin biosynthesis: 1, 1
- superpathway of (R,R)-butanediol biosynthesis: 1, 1
- glycine biosynthesis II: 1, 1
- superpathway of glycerol degradation to 1,3-propanediol: 1, 1
- serotonin degradation: 1, 3
- pyridoxal 5'-phosphate biosynthesis II: 1, 2
- bile acid 7beta-dehydroxylation: 1, 3
- 2-nitrophenol degradation: 1, 3
- citrate degradation: 1, 1
- pyruvate fermentation to ethanol II: 1, 1
- folate transformations I: 1, 1
- esculetin biosynthesis: 1, 1
- pterocarpan phytoalexins modification (maackiain, medicarpin, pisatin, phaseollin): 1, 1
- nitrate reduction II (assimilatory): 1, 1
- harzianum A and trichodermin biosynthesis: 1, 2
- cyanurate degradation: 1, 1
- acetoacetate degradation (to acetyl CoA): 1, 2
- Folate biosynthesis: 1, 1
- ophiobolin F biosynthesis: 1, 2
- adenine and adenosine salvage VI: 1, 1
- glyoxylate assimilation: 1, 2
- Heparan sulfate degradation: 1, 1
- terrequinone A biosynthesis: 1, 1
- histamine degradation: 1, 1
- L-fucose degradation II: 1, 1
- homoglutathione biosynthesis: 1, 1
- 4-deoxy-L-threo-hex-4-enopyranuronate degradation: 1, 1
- dissimilatory sulfate reduction I (to hydrogen sufide)): 1, 1
- fumiquinazoline D biosynthesis: 1, 1
- 3-hydroxy-L-homotyrosine biosynthesis: 1, 2
- sulfur disproportionation I (anaerobic): 1, 1
- pseudouridine degradation: 1, 2
- L-methionine degradation I (to L-homocysteine): 1, 1
- acetoin degradation: 1, 2
- L-glutamate biosynthesis IV: 1, 1
- pyridoxal 5'-phosphate salvage II (plants): 1, 1
- sulfoacetaldehyde degradation III: 1, 1
- pentalenolactone biosynthesis: 1, 1
- xanthine and xanthosine salvage: 1, 1
- xylitol degradation: 1, 1
- L-arginine degradation VII (arginase 3 pathway): 1, 1
- anaerobic aromatic compound degradation (Thauera aromatica): 1, 1
- 4-nitrophenol degradation II: 1, 1
- mevalonate degradation: 1, 1
- UDP-N-acetyl-D-galactosamine biosynthesis III: 1, 1
- anhydromuropeptides recycling I: 1, 1
- hemoglobin degradation: 1, 1
- oleate beta-oxidation (thioesterase-dependent, yeast): 1, 2
- ethylene biosynthesis IV (engineered): 1, 1
- thio-molybdenum cofactor biosynthesis: 1, 1
- acrylate degradation: 1, 1
- Glycerophospholipid metabolism: 1, 1
- formate to nitrite electron transfer: 1, 1
- L-ascorbate biosynthesis V: 1, 1
- pyrimidine deoxyribonucleotides biosynthesis from CTP: 1, 1
- nicotine degradation I (pyridine pathway): 1, 1
- Bisphenol degradation: 1, 1
- trehalose degradation V: 1, 1
- 4-nitrotoluene degradation I: 1, 1
- D-arabinose degradation I: 1, 1
- phosphatidylcholine biosynthesis V: 1, 1
- 10-trans-heptadecenoyl-CoA degradation (MFE-dependent, yeast): 1, 1
- 2-oxoisovalerate decarboxylation to isobutanoyl-CoA: 1, 1
- L-glutamate degradation V (via hydroxyglutarate): 1, 2
- sulfoquinovose degradation I: 1, 1
- L-arginine degradation I (arginase pathway): 1, 1
- trans-4-hydroxy-L-proline degradation II: 1, 1
- L-alanine biosynthesis I: 1, 2
- sulfoacetate degradation: 1, 1
- dehydroscoulerine biosynthesis: 1, 1
- queuosine biosynthesis II (queuine salvage): 1, 1
- taurine degradation I: 1, 2
- beta-alanine biosynthesis IV: 1, 1
- caffeine degradation V (bacteria, via trimethylurate): 1, 3
- superpathway of taurine degradation: 1, 6
- 4-aminobutanoate degradation III: 1, 2
- tetracycline resistance: 1, 1
- NADPH repair (eukaryotes): 1, 1
- ppGpp biosynthesis: 1, 1
- creatinine degradation II: 1, 1
- glycerophosphodiester degradation: 1, 1
- linoleate biosynthesis I (plants): 1, 1
- 2-methylcitrate cycle I: 1, 1
- heme b biosynthesis II (anaerobic): 1, 1
- naphthalene degradation (anaerobic): 1, 1
- Limonene and pinene degradation: 1, 1
- superpathway of (Kdo)2-lipid A biosynthesis: 1, 1
- sulfate activation for sulfonation: 1, 1
- UREA CYCLE: 1, 1
- 4-toluenecarboxylate degradation: 1, 1
- farnesylcysteine salvage pathway: 1, 1
- L-tryptophan degradation X (mammalian, via tryptamine): 1, 1
- sporopollenin precursors biosynthesis: 1, 1
- Vitamin B6 metabolism: 1, 1
- TCA cycle IV (2-oxoglutarate decarboxylase): 1, 1
- pyrimidine deoxyribonucleotide phosphorylation: 1, 1
- propanoyl CoA degradation I: 1, 2
- C20 prostanoid biosynthesis: 1, 2
- superpathway of unsaturated fatty acids biosynthesis (E. coli): 1, 1
- isopenicillin N biosynthesis: 1, 17
- coumestrol biosynthesis: 1, 2
- dimethyl sulfide degradation II (oxidation): 1, 1
- mithramycin biosynthesis: 1, 1
- NADPH repair (prokaryotes): 1, 1
- L-lysine degradation XI (mammalian): 1, 1
- thioredoxin pathway: 1, 1
- galactolipid biosynthesis II: 1, 1
- Sesquiterpenoid and triterpenoid biosynthesis: 1, 1
- Lysine degradation: 1, 0
- Tryptophan metabolism: 1, 1
- pyrimidine deoxyribonucleotides de novo biosynthesis II: 1, 0
- sphingolipid biosynthesis (yeast): 1, 1
- glycogen degradation I: 1, 1
- homofuraneol biosynthesis: 1, 3
- thiocoraline biosynthesis: 1, 1
- superpathway of aromatic compound degradation via 3-oxoadipate: 1, 2
- fatty acid beta-oxidation V (unsaturated, odd number, di-isomerase-dependent): 1, 2
- incomplete reductive TCA cycle: 1, 1
- myo-, chiro- and scyllo-inositol degradation: 1, 4
- diphthamide biosynthesis II (eukaryotes): 1, 1
- S-methyl-5-thio-alpha-D-ribose 1-phosphate degradation II: 1, 1
- adenine and adenosine salvage III: 1, 1
- spermine biosynthesis: 1, 1
- L-asparagine biosynthesis II: 1, 1
- mandelate degradation I: 1, 2
- aspartate superpathway: 1, 0
- FR-900098 and FR-33289 antibiotics biosynthesis: 1, 2
- lipoate biosynthesis and incorporation III (Bacillus): 1, 1
- L-dopa and L-dopachrome biosynthesis: 1, 2
- ceramide degradation: 1, 1
- oxalate degradation V: 1, 1
- sphingolipid biosynthesis (mammals): 1, 1
- trans-3-hydroxy-L-proline degradation: 1, 1
- 2-oxobutanoate degradation I: 1, 4
- anthranilate degradation II (aerobic): 1, 3
- L-arginine degradation VIII (arginine oxidase pathway): 1, 1
- curcuminoid biosynthesis: 1, 1
- vitamin B6 degradation: 1, 1
- zwittermicin A biosynthesis: 1, 1
- Chloroalkane and chloroalkene degradation: 1, 1
- tetrapyrrole biosynthesis II (from glycine): 1, 1
- isopropylamine degradation: 1, 1
- norspermidine biosynthesis: 1, 1
- Valine, leucine and isoleucine biosynthesis: 1, 2
- cholesterol degradation to androstenedione II (cholesterol dehydrogenase): 1, 1
- cellulose and hemicellulose degradation (cellulolosome): 1, 1
- superpathway of salicylate degradation: 1, 1
- drosopterin and aurodrosopterin biosynthesis: 1, 2
- superpathway of cholesterol degradation I (cholesterol oxidase): 1, 2
- pyoverdine I biosynthesis: 1, 8
- inosine-5'-phosphate biosynthesis II: 1, 1
- 3-(4-sulfophenyl)butanoate degradation: 1, 1
- Ascorbate and aldarate metabolism: 1, 1
- ADP-L-glycero-beta-D-manno-heptose biosynthesis: 1, 1
- oxalate degradation VI: 1, 1
- glycine betaine biosynthesis III (plants): 1, 1
- heme a biosynthesis: 1, 1
- methylthiopropanoate degradation I (cleavage): 1, 1
- methyl tert-butyl ether degradation: 1, 3
- pyruvate fermentation to acetate VIII: 1, 2
- 1,3-propanediol biosynthesis (engineered): 1, 14
- D-arabinose degradation II: 1, 1
- superpathway of L-asparagine biosynthesis: 1, 1
- gentisate degradation II: 1, 3
- guadinomine B biosynthesis: 1, 1
- 4-hydroxymandelate degradation: 1, 2
- indole-3-acetate biosynthesis V (bacteria and fungi): 1, 1
- phosphinothricin tripeptide biosynthesis: 1, 4
- gamma-resorcylate degradation II: 1, 1
- 2,4-dichlorophenoxyacetate degradation: 1, 1
- D-malate degradation: 1, 1
- pyrimidine ribonucleosides salvage III: 1, 1
- hypotaurine degradation: 1, 8
- thiamine diphosphate biosynthesis III (Staphylococcus): 1, 1
- Histidine metabolism: 1, 1
- 4-amino-2-methyl-5-diphosphomethylpyrimidine biosynthesis: 1, 1
- glycerol degradation I: 1, 2
- leukotriene biosynthesis: 1, 1
- linuron degradation: 1, 2
- Butanoate metabolism: 1, 2
- D-galactose degradation I (Leloir pathway): 1, 1
- 4-oxopentanoate degradation: 1, 2
- ferrichrome A biosynthesis: 1, 2
- superpathway of hexitol degradation (bacteria): 1, 1
- L-tryptophan degradation VI (via tryptamine): 1, 2
- lipoate biosynthesis and incorporation I: 1, 1
- capsaicin biosynthesis: 1, 2
- Primary bile acid biosynthesis: 1, 1
- Styrene degradation: 1, 1
- mannitol degradation II: 1, 2
- adenine salvage: 1, 1
- Nicotinate and nicotinamide metabolism: 1, 1
- methanol oxidation to formaldehyde II: 1, 2
- quinate degradation II: 1, 1
- inositol diphosphates biosynthesis: 1, 1
- Atrazine degradation: 1, 1
- 2-nitrobenzoate degradation I: 1, 1
- D-galactonate degradation: 1, 1
- fusaric acid biosynthesis: 1, 2
- Carbon fixation pathways in prokaryotes: 1, 1
- UMP biosynthesis III: 1, 1
- gallate degradation II: 1, 1
- beta-alanine biosynthesis II: 1, 1
- lipoxin biosynthesis: 1, 1
- spermidine biosynthesis I: 1, 1
- 2-hydroxybiphenyl degradation: 1, 1
- palmitoleate biosynthesis I (from (5Z)-dodec-5-enoate): 1, 1
- cardiolipin biosynthesis II: 1, 1
- glycine biosynthesis III: 1, 1
- resolvin D biosynthesis: 1, 1
- Arachidonic acid metabolism: 1, 1
- ribose phosphorylation: 1, 2
- very long chain fatty acid biosynthesis I: 1, 1
- alpha-tocopherol degradation: 1, 2
- acetyl-CoA fermentation to butanoate II: 1, 1
- L-phenylalanine degradation IV (mammalian, via side chain): 1, 3
- superpathway of L-arginine and L-ornithine degradation: 1, 1
- arachidonate metabolites biosynthesis: 1, 1
- D-galacturonate degradation II: 1, 1
- Nitrogen metabolism: 1, 1
- 2-amino-3-hydroxycyclopent-2-enone biosynthesis: 1, 1
- K-252 biosynthesis: 1, 1
- tetrahydromethanopterin biosynthesis: 1, 1
- thiamine salvage III: 1, 1
- Transport, mitochondrial membrane: 1, 0
- betalamic acid biosynthesis: 1, 1
- alpha-cyclopiazonate biosynthesis: 1, 1
- L-carnitine biosynthesis: 1, 1
- formaldehyde assimilation III (dihydroxyacetone cycle): 1, 2
- chitin degradation II (Vibrio): 1, 1
- nicotinate degradation III: 1, 1
- glycine betaine biosynthesis I (Gram-negative bacteria): 1, 1
- 4-chloro-2-methylphenoxyacetate degradation: 1, 1
- D-threitol degradation: 1, 1
- L-lysine degradation IV: 1, 1
- UDP-alpha-D-glucuronate biosynthesis (from myo-inositol): 1, 1
- mannitol cycle: 1, 1
- rutin degradation: 1, 1
- L-serine biosynthesis II: 1, 1
- deacetylcephalosporin C biosynthesis: 1, 2
- Thiamine metabolism: 1, 1
- pyrimidine ribonucleosides salvage II: 1, 1
- toxoflavin biosynthesis: 1, 1
- trehalose biosynthesis I: 1, 1
- L-threonine degradation III (to methylglyoxal): 1, 4
- glutathione-peroxide redox reactions: 1, 1
- Porphyrin and chlorophyll metabolism: 1, 1
- aflatoxins B1 and G1 biosynthesis: 1, 1
- cis-zeatin biosynthesis: 1, 1
- aldoxime degradation: 1, 1
- geranylgeranyl diphosphate biosynthesis: 1, 2
- caffeine degradation III (bacteria, via demethylation): 1, 1
- phenolphthiocerol biosynthesis: 1, 1
- formaldehyde oxidation IV (thiol-independent): 1, 1
- L-homoserine biosynthesis: 1, 1
- uracil degradation III: 1, 1
- dimethyl sulfide degradation I: 1, 3
- pyrimidine deoxyribonucleotides dephosphorylation: 1, 2
- ethylene biosynthesis II (microbes): 1, 1
- choline-O-sulfate degradation: 1, 1
- glycerol-3-phosphate shuttle: 1, 1
- fatty acid biosynthesis (plant mitochondria): 1, 1
- L-arginine degradation (Stickland reaction): 1, 1
- L-ascorbate biosynthesis IV: 1, 1
- protein N-glycosylation processing of proteins targeted for retention in cellular organelles (cis-Golgi, yeast): 1, 1
- (3S)-diazinane-3-carboxylate biosynthesis: 1, 1
- D-galactarate degradation I: 1, 3
- 2-deoxy-D-glucose 6-phosphate degradation: 1, 13
- alpha-cyclopiazonate detoxification: 1, 3
- Exchange reactions: 1, 0

Biomass reaction biomass formation: 0.04 part of biomass + 0.25 part of biomass + 0.0001 part of biomass + 0.01 part of biomass + 104 H2O + 0.45 part of biomass + 0.08 part of biomass + 0.035 part of biomass => biomass